Acetoin degradation in Humitalea rosea

Class: Ketone degradation. Proteins placed by automatic annotation (unreviewed entries).

Other members. Genes: C8P66_1114 (A0A2W7IHX0)
